Organism: Zea mays NC358
Source: MaizeGDB_E2P2_NC358 E2P2 pathway table (computationally predicted pathway/genome database)

Steps:
1. a tetrahydrofolate + ATP + formate <=> an N10-formyltetrahydrofolate + ADP + phosphate (EC 6.3.4.3)
   enzyme: formate--tetrahydrofolate ligase, encoded by Zm00037ab318820
2. an N10-formyltetrahydrofolate + H+ <=> a 5,10-methenyltetrahydrofolate + H2O (EC 3.5.4.9)
   enzyme: methenyltetrahydrofolate cyclohydrolase, encoded by Zm00037ab098140, Zm00037ab210420, Zm00037ab358550
3. a 5,10-methenyltetrahydrofolate + NADPH <=> a 5,10-methylenetetrahydrofolate + NADP+ (EC 1.5.1.5)
   enzyme: methylenetetrahydrofolate dehydrogenase (NADP(+)), encoded by Zm00037ab098140, Zm00037ab210420, Zm00037ab358550

Genes (4): Zm00037ab318820, Zm00037ab098140, Zm00037ab210420, Zm00037ab358550

Pathway name: formate assimilation into 5,10-methylenetetrahydrofolate

Identifier: PWY-1722
Pathway class: C1 Compound Utilization and Assimilation
Linked pathways: an N10-formyltetrahydrofolate -> 5-aminoimidazole ribonucleotide biosynthesis I
Evidence in the reference record: computational

Summary (from the reference record of this pathway):
General Background The transfer of one-carbon units is essential in several pathways of cellular metabolism. In many of these processes, one-carbon transfers are mediated by the coenzyme tetrahydrofolate (THF). Modified derivatives of THF supply the activated one-carbon units required for the biosynthesis of purines, thymidylate, L-methionine, L-histidine, (R)-pantothenate, and formylmethionyl-tRNAfmet. Various catabolic reactions generate specific one-carbon derivatives of THF, which are then interconverted between different oxidation states. The enzymes involved are EC 6.3.4.3, formate—tetrahydrofolate ligase, EC 3.5.4.9, methenyltetrahydrofolate cyclohydrolase, and EC 1.5.1.5, methylenetetrahydrofolate dehydrogenase (NADP+). In many eukaryotes (plants excluded) these three activities are catalyzed by a single trifunctional enzyme known as the C1-THF synthase. In the yeast Saccharomyces cerevisiae it has been shown that two forms of this enzyme exist - a cytosolic enzyme, and a mitochondrial enzyme [PMID 2836393]. About this pathway in methylotrophs Methylotrophic bacteria produce very large amounts of formaldehyde, which serves as a central intermediate in biosynthesis. It has been suggested that the formaldehyde concentration in the cytoplasm of a methylotroph would rise to 100mM in less than 1 minute if formaldehyde consumption would stop [PMID 11073907]. Several different pathways for Formaldehyde Oxidation are known in bacteria, encoded by unrelated or distantly related genes. In a pathway of major importance in methylotrophs, formaldehyde is converted to formate by enzymes that utilize the "archaea-like" cofactor tetrahydromethanopterin (H4MPT) (see formaldehyde oxidation V (H4MPT pathway)). The formate is then directed to the serine cycle for biosynthesis of metabolic building blocks. This pathway is utilized in methylotrophs for the assimilation of the formate into 5,10-methylene-tetrahydrofolate, which is fed to the serine cycle [PMID 14645277]. Note that the tetrahydrofolate-based pathway shown here is a major biosynthetic pathway, while the tetrahydromethanopterin pathway is used mostly for the generation of reducing power and ATP.
